Pentose and glucuronate interconversion in Sinobaca qinghaiensis

Class: Carbohydrate metabolism. Proteins placed by automatic annotation (unreviewed entries).

Member: glucuronate isomerase (EC 5.3.1.12). Genes: uxaC (ATL39_0602, A0A419V8I8)
  D-glucuronate = D-fructuronate [RHEA:13049]
  aldehydo-D-galacturonate = keto-D-tagaturonate [RHEA:27702]
Member: mannonate dehydratase (EC 4.2.1.8). Genes: uxuA (ATL39_0604, A0A419V8K5), uxuA (ATL39_0544, A0A419V8N1)
  D-mannonate = 2-dehydro-3-deoxy-D-gluconate + H2O [RHEA:20097]
